Organism: Chromochloris zofingiensis
Source: CzofingiensisCyc enzyme list, placed on PMN pathways by enzyme name (computationally predicted pathway/genome database)

Reactions in order:
1. acetyl-CoA + a [carboxyl-carrier protein dimer]-N6-carboxybiotinyl-L-lysine => malonyl-CoA + a [biotin carboxyl-carrier-protein dimer]-N6-biotinyl-L-lysine (EC 2.1.3.15)
   no enzyme is linked to this step in the database
2. malonyl-CoA + a soluble [acyl-carrier protein] => coenzyme A + a malonyl-[acp] (EC 2.3.1.39)
   enzyme: [acyl-carrier-protein] S-malonyltransferase, encoded by Cz13g05150, Cz04g37050
3. acetyl-CoA + a malonyl-[acp] + H+ => an acetoacetyl-[acp] + coenzyme A + CO2 (EC 2.3.1.180)
   enzyme: beta-ketoacyl-ACP synthase, encoded by Cz18g03070
4. an acetoacetyl-[acp] + NADPH + H+ => a (3R)-3-hydroxybutanoyl-[acp] + NADP+ (EC 1.1.1.100)
   no enzyme is linked to this step in the database
5. a (3R)-3-hydroxybutanoyl-[acp] => H2O + a (2E)-but-2-enoyl-[acp] (EC 4.2.1.59)
   no enzyme is linked to this step in the database
6. a (2E)-but-2-enoyl-[acp] + NADH + H+ => a butanoyl-[acp] + NAD+ (EC 1.3.1.9)
   no enzyme is linked to this step in the database
7. a butanoyl-[acp] + a malonyl-[acp] + H+ => a 3-oxohexanoyl-[acp] + CO2 + a soluble [acyl-carrier protein] (EC 2.3.1.179, 2.3.1.41)
   no enzyme is linked to this step in the database
8. a 3-oxohexanoyl-[acp] + NADPH + H+ => a (3R)-3-hydroxyhexanoyl-[acp] + NADP+ (EC 1.1.1.100)
   no enzyme is linked to this step in the database
9. a (3R)-3-hydroxyhexanoyl-[acp] => a (2E)-hex-2-enoyl-[acp] + H2O (EC 4.2.1.59)
   no enzyme is linked to this step in the database
10. a (2E)-hex-2-enoyl-[acp] + NADH + H+ => a hexanoyl-[acp] + NAD+ (EC 1.3.1.9)
   no enzyme is linked to this step in the database
11. a hexanoyl-[acp] + a malonyl-[acp] + H+ => a 3-oxooctanoyl-[acp] + CO2 + a soluble [acyl-carrier protein] (EC 2.3.1.179, 2.3.1.41)
   no enzyme is linked to this step in the database
12. a 3-oxooctanoyl-[acp] + NADPH + H+ => a (3R)-3-hydroxyoctanoyl-[acp] + NADP+ (EC 1.1.1.100)
   no enzyme is linked to this step in the database
13. a (3R)-3-hydroxyoctanoyl-[acp] => a (2E)-oct-2-enoyl-[acp] + H2O (EC 4.2.1.59)
   no enzyme is linked to this step in the database
14. a (2E)-oct-2-enoyl-[acp] + NADH + H+ => an octanoyl-[acp] + NAD+ (EC 1.3.1.9)
   no enzyme is linked to this step in the database
15. an octanoyl-[acp] + a malonyl-[acp] + H+ => a 3-oxodecanoyl-[acp] + CO2 + a soluble [acyl-carrier protein] (EC 2.3.1.179, 2.3.1.41)
   no enzyme is linked to this step in the database
16. a 3-oxodecanoyl-[acp] + NADPH + H+ => a (3R)-3-hydroxydecanoyl-[acp] + NADP+ (EC 1.1.1.100)
   no enzyme is linked to this step in the database
17. a (3R)-3-hydroxydecanoyl-[acp] => a (2E)-dec-2-enoyl-[acp] + H2O (EC 4.2.1.59)
   no enzyme is linked to this step in the database
18. a (2E)-dec-2-enoyl-[acp] + NADH + H+ => a decanoyl-[acp] + NAD+ (EC 1.3.1.9)
   no enzyme is linked to this step in the database
19. a decanoyl-[acp] + a malonyl-[acp] + H+ => a 3-oxododecanoyl-[acp] + CO2 + a soluble [acyl-carrier protein] (EC 2.3.1.179, 2.3.1.41)
   no enzyme is linked to this step in the database
20. a 3-oxododecanoyl-[acp] + NADPH + H+ => a (3R)-3-hydroxydodecanoyl-[acp] + NADP+ (EC 1.1.1.100)
   no enzyme is linked to this step in the database
21. a (3R)-3-hydroxydodecanoyl-[acp] => a (2E)-dodec-2-enoyl-[acp] + H2O (EC 4.2.1.59)
   no enzyme is linked to this step in the database
22. a (2E)-dodec-2-enoyl-[acp] + NADH + H+ => a dodecanoyl-[acp] + NAD+ (EC 1.3.1.9)
   no enzyme is linked to this step in the database
23. a dodecanoyl-[acp] + a malonyl-[acp] + H+ => a 3-oxotetradecanoyl-[acp] + CO2 + a soluble [acyl-carrier protein] (EC 2.3.1.41, 2.3.1.179)
   no enzyme is linked to this step in the database
24. a 3-oxotetradecanoyl-[acp] + NADPH + H+ => a (3R)-3-hydroxytetradecanoyl-[acp] + NADP+ (EC 1.1.1.100)
   no enzyme is linked to this step in the database
25. a (3R)-3-hydroxytetradecanoyl-[acp] => a (2E)-tetradec-2-enoyl-[acp] + H2O (EC 4.2.1.59)
   no enzyme is linked to this step in the database
26. a (2E)-tetradec-2-enoyl-[acp] + NADH + H+ => a myristoyl-[acp] + NAD+ (EC 1.3.1.9)
   no enzyme is linked to this step in the database
27. a myristoyl-[acp] + a malonyl-[acp] + H+ => a 3-oxohexadecanoyl-[acp] + CO2 + a soluble [acyl-carrier protein] (EC 2.3.1.179, 2.3.1.41)
   no enzyme is linked to this step in the database
28. a 3-oxohexadecanoyl-[acp] + NADPH + H+ => a (3R)-3-hydroxyhexadecanoyl-[acp] + NADP+ (EC 1.1.1.100)
   no enzyme is linked to this step in the database
29. a (3R)-3-hydroxyhexadecanoyl-[acp] => H2O + a (2E)-hexadec-2-enoyl-[acp] (EC 4.2.1.59)
   no enzyme is linked to this step in the database
30. a (2E)-hexadec-2-enoyl-[acp] + NADH + H+ => a palmitoyl-[acp] + NAD+ (EC 1.3.1.9)
   no enzyme is linked to this step in the database
31. a palmitoyl-[acp] + H2O => palmitate + a soluble [acyl-carrier protein] + H+ (EC 3.1.2.14)
   no enzyme is linked to this step in the database
32. palmitate + coenzyme A + ATP => palmitoyl-CoA + diphosphate + AMP (EC 6.2.1.3)
   enzyme: palmitate-CoA ligase, encoded by Cz07g22230, Cz01g36150, Cz11g20120, Cz12g27140, Cz05g30060
33. a dodecanoyl-[acp] + H2O => a soluble [acyl-carrier protein] + laurate + H+ (EC 3.1.2.21)
   no enzyme is linked to this step in the database
   follows step 22
34. laurate + coenzyme A + ATP => lauroyl-CoA + diphosphate + AMP (EC 6.2.1.2, 6.2.1.3)
   no enzyme is linked to this step in the database
35. a palmitoyl-[acp] + malonyl-CoA + H+ => a 3-oxooctadecanoyl-[acp] + CO2 + coenzyme A (EC 2.3.1.41)
36. a 3-oxooctadecanoyl-[acp] + NADPH + H+ => a (3R)-3-hydroxyoctadecanoyl-[acp] + NADP+ (EC 1.1.1.100)
37. a (3R)-3-hydroxyoctadecanoyl-[acp] => a (2E)-octadec-2-enoyl-[acp] + H2O (EC 4.2.1.59)
38. a (2E)-octadec-2-enoyl-[acp] + NADH + H+ => a stearoyl-[acp] + NAD+ (EC 1.3.1.9)
39. a stearoyl-[acp] + H2O => stearate + a soluble [acyl-carrier protein] + H+ (EC 3.1.2.14)
40. stearate + coenzyme A + ATP => stearoyl-CoA + AMP + diphosphate (EC 6.2.1.3)
41. a stearoyl-[acp] + 2 reduced ferredoxin [iron-sulfur] cluster + dioxygen + 2 H+ => an oleoyl-[acp] + 2 oxidized ferredoxin [iron-sulfur] cluster + 2 H2O (EC 1.14.19.2)
   enzyme: stearoyl-[acyl-carrier-protein] 9-desaturase, encoded by Cz04g09090, Cz13g17200
42. an oleoyl-[acp] + H2O => a soluble [acyl-carrier protein] + oleate + H+ (EC 3.1.2.14)
   enzyme: Oleoyl-[acyl-carrier-protein] hydrolase, encoded by Cz18g09250, Cz04g05080
43. oleate + coenzyme A + ATP => oleoyl-CoA + AMP + diphosphate (EC 6.2.1.3)
   enzyme: acyl-CoA synthetase, encoded by Cz07g22230, Cz01g36150, Cz11g20120, Cz12g27140, Cz05g30060

Genes (12): Cz13g05150, Cz04g37050, Cz18g03070, Cz07g22230, Cz01g36150, Cz11g20120, Cz12g27140, Cz05g30060, Cz04g09090, Cz13g17200, Cz18g09250, Cz04g05080

The pathway described above is: superpathway of fatty acid biosynthesis II (plant)

Identifier: PWY-5156
Pathway class: Fatty Acid Biosynthesis
Sub-pathways: palmitate biosynthesis II (bacteria and plants); oleate biosynthesis I (plants); fatty acid biosynthesis initiation I
Evidence in the reference record: computational

Summary (from the reference record of this pathway):
Fatty acid biosynthesis in plants mainly occurs in plastids, although mitochondria are also capable to synthesize fatty acids[PMID 14660674]. The active sites for fatty acid biosynthesis are photosynthetic leaf mesophyll cells, seeds, and oil-accumulating fruits. In plants, the initial condensation of an acetyl group and a malonyl group to give rise to acetoacetyl-ACP is carried out by the condensing enzyme isoform KAS III. The enzyme specifically uses the substrates acetyl-CoA and malonyl-ACP. There is no evidence for the existence, or physiological significance if exists, of a bacterial version of the initial condensation reaction, which utilizes acetyl-ACP and malonyl-ACP[PMID 12624762]. Acetoacetyl-ACP (a beta-ketoacyl-ACP) then enters the elongation cycle, composed of four reactions. One cycle extends the chain length of an acyl-ACP by two carbon units using malonyl-ACP as the carbon donor. The condensing enzyme isoforms KASI and KASII are responsible for elongation steps from C4 to C16, and from C16 to C18, respectively. Unlike their bacterial counterparts, plants KAS I and KAS II do not accept unsaturated acyl-ACP substrates. In most plants, the primary products of the fatty acid elongation cycle are 16:0-ACP and 18:0-ACP. The first double bond is then introduced to 18:0-ACP by delta9 18:0-ACP desaturase, which is ubiquitous to all plants. Additional double bonds are inserted to oleate and palmitate after they are incorporated into lipids (glycolipid desaturation, phospholipid desaturation). Plants also contain very long-chain fatty acids (chain length larger than 18). The additional chain elongation occurs via the very long chain fatty acid biosynthesis pathway (very long chain fatty acid biosynthesis I) located in the ER. Free fatty acids are released from acyl-ACPs and are exported out of plastids.
